Thymidylate biosynthesis in Kurthia zopfii NCTC404

Genome GCF_900637935.1 (Bacilli); 3 of 7 orthologous groups present.

- Dut2, Dimeric dUTPase (COG4508; EC 3.6.1.23): EL223_RS09855 (WP_109349015.1, 161 aa)
  dUTP + H2O = dUMP + diphosphate + H(+)
- ThyA, Thymidylate synthase (COG0207; EC 2.1.1.45): EL223_RS08965 (WP_109350207.1, 319 aa)
  dUMP + (6R)-5,10-methylene-5,6,7,8-tetrahydrofolate = 7,8-dihydrofolate + dTMP
- Tmk, Thymidylate kinase (COG0125; EC 2.7.4.9): EL223_RS03590 (WP_126342426.1, 208 aa)
  dTMP + ATP = dTDP + ADP
Not found in this genome: NrdD (COG1328), Dcd (COG0717), Dut (COG0756), ThyX (COG1351)
